One subsystem of 2153354.10 (emmamglass/ProbioticsAndWomensHealth), a genome-scale metabolic model of Klebsiella huaxiensis: 4 reactions and 6 genes.
The model file names no subsystems; reactions are grouped by the subsystem or pathway that their identifiers have in BiGG, VMH, KEGG or MetaCyc, so a group may be only a fragment of its pathway.
Identifiers like klw:DA718_22925 are KEGG genes, often of other species, which seem to stand in for this genome's matching genes.

1. glutarate-semialdehyde:NAD+ oxidoreductase, EC 1.2.1.20
   5-Oxopentanoate + H2O + NAD <=> Glutarate + NADH + 2 H+  (cytosol)
   Genes: klw:DA718_22925 or klw:DA718_24815

2. Acetyl-CoA:N6-hydroxy-L-lysine 6-acetyltransferase, EC 2.3.1.102
   N6-Hydroxy-L-lysine + Acetyl-CoA => N6-Acetyl-N6-hydroxylysine + CoA  (cytosol)
   Genes: hpel:HZS54_05520

3. L-Lysine 2,3-aminomutase, EC 5.4.3.2
   L-Lysine <=> L-beta-Lysine  (cytosol)
   Genes: tgr:Tgr7_1231

4. Lysine Decarboxylase, EC 4.1.1.18
   L-Lysine + H+ => CO2 + Cadaverine  (cytosol)
   Genes: klw:DA718_23200 or klw:DA718_21060

Genes: klw:DA718_22925, klw:DA718_24815, hpel:HZS54_05520, tgr:Tgr7_1231, klw:DA718_23200, klw:DA718_21060

Subsystem: Lysine degradation